UDP-alpha-D-glucuronate biosynthesis in Robertmurraya kyonggiensis

Class: Nucleotide-sugar biosynthesis. Proteins placed by automatic annotation (unreviewed entries).

Sub-pathway: UDP-alpha-D-glucuronate from UDP-alpha-D-glucose
Step 1 of 1: UDP-glucose 6-dehydrogenase (EC 1.1.1.22). Genes: FA727_08970 (A0A4U1DAN3), FA727_06530 (A0A4U1DAX7)
  UDP-alpha-D-glucose + 2 NAD(+) + H2O = UDP-alpha-D-glucuronate + 2 NADH + 3 H(+) [RHEA:23596]
